One subsystem of Lelliottia_amnigena_S37_bc37_testmultiplegenomes (TheMEMOLab/SalmonMicrobialGenomeAtlas_SMGA), a genome-scale metabolic model of Lelliottia amnigena: 5 reactions and 5 genes.
The model file names no subsystems; reactions are grouped by the subsystem or pathway that their identifiers have in BiGG, VMH, KEGG or MetaCyc, so a group may be only a fragment of its pathway.

1. sn Glycero 3 phosphocholine glycerophosphohydrolase, EC 3.1.4.2, 3.1.4.46
   H2O + Sn-Glycero-3-phosphocholine → H+ + Glycerol 3-phosphate + Choline  (cytosol)
   Genes: Lelliottia_amnigena_S37_bc37__testmultiplegenomes.RAST.CDS.2208

2. sn Glycerol 3 phosphate NAD plus 2 oxidoreductase, EC 1.1.1.8, 1.1.1.94
   Nicotinamide adenine dinucleotide + Glycerol 3-phosphate ⇌ H+ + Nicotinamide adenine dinucleotide - reduced + Dihydroxyacetone phosphate  (cytosol)
   Genes: Lelliottia_amnigena_S37_bc37__testmultiplegenomes.RAST.CDS.1487

3. sn Glycerol 3 phosphate NADP plus 2 oxidoreductase, EC 1.1.1.94
   Nicotinamide adenine dinucleotide phosphate + Glycerol 3-phosphate ⇌ H+ + Nicotinamide adenine dinucleotide phosphate - reduced + Dihydroxyacetone phosphate  (cytosol)
   Genes: Lelliottia_amnigena_S37_bc37__testmultiplegenomes.RAST.CDS.1487

4. sn Glycerol 3 phosphate acceptor 2 oxidoreductase, EC 1.1.5.3, 1.1.99.5
   H+ + Flavin adenine dinucleotide oxidized + Glycerol 3-phosphate ⇌ Flavin adenine dinucleotide reduced + Dihydroxyacetone phosphate  (cytosol)
   Genes: Lelliottia_amnigena_S37_bc37__testmultiplegenomes.RAST.CDS.5016 or Lelliottia_amnigena_S37_bc37__testmultiplegenomes.RAST.CDS.5017 or Lelliottia_amnigena_S37_bc37__testmultiplegenomes.RAST.CDS.2240

5. sn Glycero 3 phosphoethanolamine glycerophosphohydrolase, EC 3.1.4.2, 3.1.4.46
   H2O + Sn-Glycero-3-phosphoethanolamine → H+ + Glycerol 3-phosphate + Ethanolamine  (cytosol)
   Genes: Lelliottia_amnigena_S37_bc37__testmultiplegenomes.RAST.CDS.2208

Genes: Lelliottia_amnigena_S37_bc37__testmultiplegenomes.RAST.CDS.1487, Lelliottia_amnigena_S37_bc37__testmultiplegenomes.RAST.CDS.5016, Lelliottia_amnigena_S37_bc37__testmultiplegenomes.RAST.CDS.5017, Lelliottia_amnigena_S37_bc37__testmultiplegenomes.RAST.CDS.2240, Lelliottia_amnigena_S37_bc37__testmultiplegenomes.RAST.CDS.2208

Subsystem: Glycerophospholipid metabolism